Organism: Chara braunii
Source: MapMan bin assignment (PLAZA 5.0)

Genes assigned to this bin (1):
- CBR_g48777

MapMan bin: Vesicle trafficking > Golgi-ER retrograde trafficking > vesicle tethering > DSL1 tethering complex > component MIP2
Identifier: 22.2.3.2.3
Parent bin: Vesicle trafficking > Golgi-ER retrograde trafficking > vesicle tethering > DSL1 tethering complex
